Siroheme biosynthesis in Pollutimonas harenae

Class: Porphyrin-containing compound metabolism. Proteins placed by automatic annotation (unreviewed entries).

Sub-pathway: precorrin-2 from uroporphyrinogen III
Step 1 of 1: uroporphyrinogen-III C-methyltransferase (EC 2.1.1.107); precorrin-2 dehydrogenase (EC 1.3.1.76); sirohydrochlorin ferrochelatase (EC 4.99.1.4). Genes: cobA (H0A62_12500, A0A853H5H3)
  uroporphyrinogen III + 2 S-adenosyl-L-methionine = precorrin-2 + 2 S-adenosyl-L-homocysteine + H(+) [RHEA:32459]
  precorrin-2 + NAD(+) = sirohydrochlorin + NADH + 2 H(+) [RHEA:15613]
  siroheme + 2 H(+) = sirohydrochlorin + Fe(2+) [RHEA:24360]

Not placed at a step:
Other members. Genes: cobA (H0A62_03030, A0A853GYU3)
